Fluorobenzoate degradation - Falsihalocynthiibacter arcticus
KEGG pathway hat00364
Organism: Falsihalocynthiibacter arcticus (Prokaryotes > Bacteria > Alphaproteobacteria > Falsihalocynthiibacter)
Projected from a reference pathway through KEGG orthologs, so not all of it need apply to this organism.
Only part of this genome's gene assignments is listed here.
Class: Metabolism > Xenobiotics biodegradation and metabolism

## Reactions
5-Fluoromuconolactone => 2-Maleylacetate. 5-Fluoromuconolactone + H2O <=> 2-Maleylacetate + Hydrofluoric acid (R08120, EC 3.1.1.45). Catalysed by carboxymethylenebutenolidase: RC74_14030.
4-Fluoromuconolactone => 2-Maleylacetate. 4-Fluoromuconolactone + H2O <=> 2-Maleylacetate + Hydrofluoric acid (R08121, EC 3.1.1.45). Catalysed by carboxymethylenebutenolidase: RC74_14030.
